Polypeptide chain elongation in Alteromonas profundi

Class: Protein biosynthesis. Proteins placed by automatic annotation (unreviewed entries).

Other members. Genes: efp (GTH32_09985, A0A7X5LLE3)
